EMBL GEMs Bosea vaviloviae SD260, a genome-scale metabolic model of Bosea vaviloviae SD260: subsystems with one or two reactions
The model file names no subsystems; reactions are grouped by the subsystem or pathway that their identifiers have in BiGG, VMH, KEGG or MetaCyc, so a group may be only a fragment of its pathway.

1. 3-oxoadipyl-CoA thiolase, EC 2.3.1.174
   Coenzyme A + 3-Oxoadipyl-CoA -> Acetyl-CoA + Succinyl-CoA  (cytosol)
   Genes: WP_054209693.1 or WP_054210919.1
Subsystem: Benzoate degradation

1. 4-Aminobutyraldehyde:NAD+ oxidoreductase, EC 1.2.1.3
   4-Aminobutanal + H2O + Nicotinamide adenine dinucleotide phosphate -> 4-Aminobutanoate + 2 H+ + Nicotinamide adenine dinucleotide phosphate - reduced  (cytosol)
   Genes: WP_054209615.1
Subsystem: Urea cycle and metabolism of amino groups

1. Acetolactate decarboxylase, EC 4.1.1.5
   (S)-2-Acetolactate + H+ -> CO2 + R Acetoin  (cytosol)
Subsystem: Carbohydrate Metabolism

1. [acyl-carrier-protein] phosphodiesterase, EC 3.1.4.14
   Acyl carrier protein + H2O -> Apoprotein + H+ + Pantetheine 4'-phosphate  (cytosol)
   Genes: WP_054208922.1
Subsystem: Vitamins & Cofactor Biosynthesis

1. Acetyl-CoA synthase (propionate), EC 6.2.1.17
   ATP + Coenzyme A + Propionate (n-C3:0) -> AMP + Propanoyl-CoA + Diphosphate  (cytosol)
   Genes: WP_054208521.1 or WP_054208539.1
2. (S)-Methylmalonate semialdehyde:NAD+ oxidoreductase (CoA-propanoylating), EC 1.2.1.27
   Coenzyme A + Nicotinamide adenine dinucleotide + (S)-Methylmalonate semialdehyde -> CO2 + Nicotinamide adenine dinucleotide - reduced + Propanoyl-CoA  (cytosol)
Subsystem: Propanoate metabolism

1. 4 amino 5 hydroxymethyl 2 methylpyrimidine synthetase
   5-amino-1-(5-phospho-D-ribosyl)imidazole + H2O -> 4-Amino-5-hydroxymethyl-2-methylpyrimidine + Glycolaldehyde + 0.5 O2 + Phosphate  (cytosol)
   Genes: WP_054210246.1
Subsystem: Coenzymes and prosthetic groups

1. Phosphoribosylaminoimidazole carboxylase  ATP dependent
   5-amino-1-(5-phospho-D-ribosyl)imidazole + ATP + CO2 + H2O -> 5-amino-1-(5-phospho-D-ribosyl)imidazole-4-carboxylate + ADP + 2 H+ + Phosphate  (cytosol)
   Genes: WP_054208534.1 and WP_054208535.1
Subsystem: Purine metabolism (De novo)

1. Phosphoribosylaminoimidazole carboxylase, EC 4.1.1.21
   5-amino-1-(5-phospho-D-ribosyl)imidazole + CO2 <-> 5-amino-1-(5-phospho-D-ribosyl)imidazole-4-carboxylate + H+  (cytosol)
   Genes: WP_054208534.1 and WP_054208535.1
Subsystem: IMP Biosynthesis

1. Pyruvate dehydrogenase (dihydrolipoamide dehydrogenase) reversible, EC 1.8.1.4
   Nicotinamide adenine dinucleotide + Dihydrolipoamide -> H+ + Nicotinamide adenine dinucleotide - reduced + Lipoamide  (cytosol)
   Genes: WP_054207865.1 or WP_054208626.1 or WP_054212117.1
2. Oxoglutarate dehydrogenase (lipoamide), EC 1.2.4.2
   2-Oxoglutarate + H+ + Lipoamide <-> CO2 + S Succinyldihydrolipoamide  (cytosol)
   Genes: WP_054208627.1
Subsystem: TCA cycle

1. D-alanine transaminase, EC 2.6.1.21
   2-Oxoglutarate + D-Alanine <-> D-Glutamate + Pyruvate  (cytosol)
   Genes: WP_054209266.1
Subsystem: Stickland Reaction

1. Alcohol dehydrogenase  glycerol  NADP, EC 1.1.1.72
   D-Glyceraldehyde + H+ + Nicotinamide adenine dinucleotide phosphate - reduced -> Glycerol + Nicotinamide adenine dinucleotide phosphate  (cytosol)
   Genes: WP_054208390.1 or WP_054211187.1
2. D-Glyceraldehyde dehydrogenase, EC 1.2.1.3
   D-Glyceraldehyde + H2O + Nicotinamide adenine dinucleotide -> (R)-Glycerate + 2 H+ + Nicotinamide adenine dinucleotide - reduced  (cytosol)
   Genes: WP_054208633.1 or WP_054209615.1
Subsystem: Glycerolipid metabolism

1. Aldehyde dehydrogenase  formaldehyde  NAD, EC 1.2.1.46
   Formaldehyde + H2O + Nicotinamide adenine dinucleotide -> Formate + 2 H+ + Nicotinamide adenine dinucleotide - reduced  (cytosol)
   Genes: WP_054208633.1
Subsystem: Redox Metabolism

1. S-adenosylmethione:2-demthylmenaquinone methyltransferase (menaquinone 8)
   2-Demethylmenaquinone 8 + S-Adenosyl-L-methionine + H+ -> S-Adenosyl-L-homocysteine + Menaquinol 8  (cytosol)
   Genes: WP_054209737.1
Subsystem: Ubiquinone Biosynthesis

1. B alanine pyruvate aminotransferase, EC 2.6.1.18
   Beta-Alanine + Pyruvate <-> L-Alanine + Malonate semialdehyde  (cytosol)
Subsystem: beta-Alanine metabolism

1. L-arginine transport via ABC system, EC 3.6.3.21
   ATP [cytosol] + H2O [cytosol] + L-Arginine [extracellular space] -> ADP [cytosol] + L-Arginine [cytosol] + H+ [cytosol] + Phosphate [cytosol]
   Genes: WP_054208886.1 and WP_054208887.1 and WP_054209726.1
2. L-threonine transport via ABC system
   ATP [cytosol] + H2O [cytosol] + L-Threonine [extracellular space] -> ADP [cytosol] + H+ [cytosol] + Phosphate [cytosol] + L-Threonine [cytosol]
   Genes: (WP_054207719.1 and WP_054208765.1 and WP_054211610.1 and WP_054211611.1 and WP_082365539.1) or (WP_054207778.1 and WP_054207984.1 and WP_054211610.1 and WP_054211741.1 and WP_054212163.1)
Subsystem: ATP-driven transport

1. Betaine-aldehyde dehydrogenase, EC 1.2.1.8
   Betaine aldehyde + H2O + Nicotinamide adenine dinucleotide phosphate -> Glycine betaine + 2 H+ + Nicotinamide adenine dinucleotide phosphate - reduced  (cytosol)
   Genes: WP_054211409.1
2. CHOLINE-SULFATASE-RXN, EC 3.1.6.6
   H2O + Choline sulfate -> Choline + H+ + Sulfate  (cytosol)
   Genes: WP_054211906.1
Subsystem: Alternate Carbon and Nitrogen source, Amines and Polyamines Metabolism

1. R R  butanediol dehydrogenase, EC 1.1.1.4
   Nicotinamide adenine dinucleotide + R R 2 3 Butanediol <-> H+ + Nicotinamide adenine dinucleotide - reduced + R Acetoin  (cytosol)
   Genes: WP_054207915.1
2. HCO3 equilibration reaction, EC 4.2.1.1
   CO2 + H2O <-> H+ + Bicarbonate  (cytosol)
   Genes: WP_054209072.1 or WP_082365252.1 (can also be spontaneous)
Subsystem: Butanoate metabolism

1. Choline dehydrogenase  FAD dependent, EC 1.1.99.1
   Choline + Flavin adenine dinucleotide oxidized -> Betaine aldehyde + Flavin adenine dinucleotide reduced  (cytosol)
   Genes: WP_054207449.1
Subsystem: Other function

1. Cyanate transport via proton symport
   Cyanate [extracellular space] + H+ [extracellular space] -> Cyanate [cytosol] + H+ [cytosol]
2. D-galactarte transport via proton symport, reversible
   D-Galactarate [extracellular space] + H+ [extracellular space] <-> D-Galactarate [cytosol] + H+ [cytosol]
Subsystem: Putative Transporters

1. DCMP deaminase, EC 3.5.4.12
   DCMP + H+ + H2O <-> DUMP + Ammonium  (cytosol)
   Genes: WP_054212094.1
2. Nucleoside-triphosphatase (UTP), EC 3.6.1.5
   H2O + UTP -> H+ + Phosphate + UDP  (cytosol)
   Genes: WP_054210594.1
Subsystem: Pyrimidine metabolism

1. Dihydropyrimidinase (5,6-dihydrouracil), EC 3.5.2.2
   5,6-dihydrouracil + H2O -> H+ + N-Carbamoyl-beta-alanine  (cytosol)
2. B-ureidopropionase, EC 3.5.1.6
   2 H+ + H2O + N-Carbamoyl-beta-alanine -> Beta-Alanine + CO2 + Ammonium  (cytosol)
   Genes: WP_082365334.1
Subsystem: Pyrimidine catabolism

1. GTP cyclohydrolase II
   GTP + 3 H2O -> Formate + 2 H+ + Diphosphate + 2 5 Diamino 6 hydroxy 4 5 phosphoribosylamino pyrimidine  (cytosol)
   Genes: WP_054209770.1 or WP_082365068.1
2. Diaminohydroxyphosphoribosylaminopyrimidine deaminase
   H+ + H2O + 2 5 Diamino 6 hydroxy 4 5 phosphoribosylamino pyrimidine -> 5-Amino-6-(5'-phosphoribosylamino)uracil + Ammonium  (cytosol)
Subsystem: Riboflavin metabolism

1. Fatty acid biosynthesis (n-C20:0)
   3 H+ + Malonyl-[acyl-carrier protein] + 2 Nicotinamide adenine dinucleotide phosphate - reduced + Octadecanoyl-ACP (n-C18:0ACP) -> Acyl carrier protein + CO2 + H2O + 2 Nicotinamide adenine dinucleotide phosphate + Eicosanoyl-ACP (n-C20:0)  (cytosol)
Subsystem: Fatty acid synthesis

1. Formate dehydrogenase, EC 1.2.1.2
   Formate + Nicotinamide adenine dinucleotide -> CO2 + Nicotinamide adenine dinucleotide - reduced  (cytosol)
   Genes: (WP_054207391.1 and WP_082365063.1) or (WP_054208446.1 and WP_054210295.1)
Subsystem: Methane metabolism

1. Quinon:iron(III) oxidoreductase
   2 Fe3+ [extracellular space] + Ubiquinol [cytosol] -> 2 Fe2+ [extracellular space] + 2 H+ [extracellular space] + Ubiquinone [cytosol]
2. NADH dehydrogenase
   3 H+ [cytosol] + Nicotinamide adenine dinucleotide - reduced [cytosol] + Ubiquinone [cytosol] -> Nicotinamide adenine dinucleotide [cytosol] + 2 H+ [extracellular space] + Ubiquinol [cytosol]
   Genes: WP_054212083.1
Subsystem: Energy Metabolism

1. Glycine cleavage complex, EC 2.1.2.10
   5,6,7,8-Tetrahydrofolate + S Aminomethyldihydrolipoylprotein -> 5,10-Methylenetetrahydrofolate + Ammonium + Dihydrolipolprotein  (cytosol)
Subsystem: One carbon pool by folate

1. Glyoxalase I; Ni-dependent, EC 4.4.1.5
   (R)-S-Lactoylglutathione <-> Reduced glutathione + Methylglyoxal  (cytosol)
   Genes: WP_054209402.1
Subsystem: Calvin cycle/Pentose phosphate pathway

1. Gnnuc, EC 3.2.2.8
   Guanosine + H2O -> Guanine + D-Ribose  (cytosol)
   Genes: WP_054207516.1
Subsystem: Purine metabolism

1. Glutathione peridoxase, EC 1.11.1.9
   2 Reduced glutathione + Hydrogen peroxide -> Oxidized glutathione + 2 H2O  (cytosol)
   Genes: WP_054210766.1
2. 5-Oxoproline amidohydrolase (ATP-hydrolysing) (ir), EC 3.5.2.9
   ATP + 2 H2O + 5-Oxoproline -> ADP + L-Glutamate + H+ + Phosphate  (cytosol)
   Genes: WP_054207459.1 or WP_054212111.1
Subsystem: Glutathione metabolism

1. Hydroxymethylglutaryl-CoA lyase, EC 4.1.3.4
   Hydroxymethylglutaryl CoA -> Acetoacetate + Acetyl-CoA  (cytosol)
   Genes: WP_054208380.1
Subsystem: Terpenoid backbone biosynthesis

1. Potassium transport out via proton antiport
   Potassium [cytosol] + H+ [extracellular space] -> H+ [cytosol] + Potassium [extracellular space]
   Genes: WP_054212083.1
Subsystem: Channel-type facilitator

1. Mannase
   H2O + Mannotriose (beta-1,4) -> D-Mannose + Mannobiose (beta-1,4)  (cytosol)
   Genes: WP_054212030.1
2. Mannase
   H2O + Mannobiose (beta-1,4) -> 2 D-Mannose  (cytosol)
   Genes: WP_054212030.1
Subsystem: Mannan Metabolism

1. Myo Inositol 1 phosphate synthase, EC 5.5.1.4
   D-Glucose 6-phosphate -> 1D-myo-Inositol 1-phosphate  (cytosol)
   Genes: WP_054208125.1 or WP_054209996.1
Subsystem: Inositol phosphate metabolism

1. Methylmalonate-semialdehyde dehydrogenase (propanol), EC 1.2.1.87
   Coenzyme A + Nicotinamide adenine dinucleotide + Propanal <-> H+ + Nicotinamide adenine dinucleotide - reduced + Propanoyl-CoA  (cytosol)
   Genes: WP_054208132.1
Subsystem: 1 2 Propanediol Catabolism

1. Methylmalonate-semialdehyde dehydrogenase (malonic semialdehyde), EC 1.2.1.27
   Coenzyme A + Malonate semialdehyde + Nicotinamide adenine dinucleotide -> Acetyl-CoA + CO2 + Nicotinamide adenine dinucleotide - reduced  (cytosol)
   Genes: WP_054208132.1
Subsystem: Inositol Metabolism

1. MOTS
   Maltoheptaose -> Maltooligosyltrehalose  (cytosol)
   Genes: WP_054207177.1
2. MOTH
   H2O + Maltooligosyltrehalose -> Maltopentaose + Trehalose  (cytosol)
Subsystem: Sugar Metabolism

1. Maltose phosphorylase, EC 2.4.1.8
   Maltose + Phosphate -> D-Glucose + Beta D Glucose 1 phosphate  (cytosol)
Subsystem: Starch and sucrose metabolism

1. NAPRTase, EC 2.4.2.11
   H+ + Nicotinate + 5-Phospho-alpha-D-ribose 1-diphosphate -> Nicotinate D-ribonucleotide + Diphosphate  (cytosol)
   Genes: WP_054211739.1
Subsystem: Nicotinate and nicotinamide metabolism

1. Ammomnium proton dissociation
   H+ + Ammonia <-> Ammonium  (cytosol)
   Genes: none (spontaneous)
Subsystem: Other

1. Nucleoside-triphosphatase (ATP), EC 3.6.4.9
   ATP + H2O -> ADP + H+ + Phosphate  (cytosol)
   Genes: WP_054207422.1 or WP_054208476.1 or WP_054210459.1
2. ATP maintenance requirement, EC 3.6.1.15, 3.6.1.3, 3.6.1.5
   ATP + H2O -> ADP + H+ + Phosphate  (cytosol)
   Genes: none (spontaneous)
Subsystem: Biomass and maintenance functions

1. Pyruvate dehydrogenase (lipoamide), EC 1.2.4.1
   H+ + Pyruvate + Lipoamide -> CO2 + S-Acetyldihydrolipoamide  (cytosol)
   Genes: WP_054207865.1 or WP_054208762.1
2. Pyruvate dehydrogenase (dihydrolipoamide) reversible, EC 2.3.1.12
   Coenzyme A + S-Acetyldihydrolipoamide <-> Acetyl-CoA + Dihydrolipoamide  (cytosol)
Subsystem: Gluconeogenesis

1. Polyphosphate kinase
   ATP + Diphosphate -> ADP + Inorganic triphosphate  (cytosol)
   Genes: WP_054207481.1 or WP_054211312.1
2. Polyphosphate kinase
   ATP + Phosphate -> ADP + Diphosphate  (cytosol)
   Genes: WP_054207481.1
Subsystem: Respiration

1. Pyridoxine oxidase, EC 1.4.3.5
   O2 + Pyridoxine -> Hydrogen peroxide + Pyridoxal  (cytosol)
   Genes: WP_054208362.1
Subsystem: Vitamin B6 metabolism

1. D sorbitol transport in via proton symport
   H+ [extracellular space] + D-Sorbitol [extracellular space] -> H+ [cytosol] + D-Sorbitol [cytosol]
Subsystem: Secondary transporters

1. SHCHCS
   Isochorismate + Succinic semialdehyde -> 2-Succinyl-6-hydroxy-2,4-cyclohexadiene-1-carboxylate + Pyruvate  (cytosol)
Subsystem: Cofactor Metabolism

1. Serine-pyruvate aminotransferase, EC 2.6.1.51
   Pyruvate + L-Serine <-> L-Alanine + Hydroxypyruvate  (cytosol)
   Genes: WP_054211644.1
Subsystem: Alanine, aspartate and glutamate metabolism

1. Succinyl-coA reductase (NADPH), EC 1.2.1.76
   H+ + Nicotinamide adenine dinucleotide phosphate - reduced + Succinyl-CoA <-> Coenzyme A + Nicotinamide adenine dinucleotide phosphate + Succinic semialdehyde  (cytosol)
   Genes: WP_054209506.1
Subsystem: Oxidoreduction of electron transfer metabolites

1. Succinate transport via ABC system
   ATP [cytosol] + H2O [cytosol] + Succinate [extracellular space] -> ADP [cytosol] + H+ [cytosol] + Phosphate [cytosol] + Succinate [cytosol]
   Genes: WP_054207491.1
Subsystem: SUCC transport

1. DTDP-4-dehydrorhamnose reductase, EC 1.1.1.133
   DTDP-L-rhamnose + Nicotinamide adenine dinucleotide phosphate <-> DTDP-4-dehydro-6-deoxy-L-mannose + H+ + Nicotinamide adenine dinucleotide phosphate - reduced  (cytosol)
   Genes: WP_054208327.1
Subsystem: Lipopolysaccharide biosynthesis

1. Hydrogen peroxide reductase (thioredoxin), EC 1.11.1.16
   Hydrogen peroxide + Reduced thioredoxin -> 2 H2O + Oxidized thioredoxin  (cytosol)
   Genes: (WP_054207831.1 and WP_054210240.1) or (WP_054207831.1 and WP_054210985.1)
Subsystem: Cofactor and Prosthetic Group Metabolism

1. Thiaminase, EC 3.5.99.2
   H2O + Thiamin -> 4-Amino-5-hydroxymethyl-2-methylpyrimidine + 4-Methyl-5-(2-hydroxyethyl)-thiazole + H+  (cytosol)
Subsystem: Thiamine metabolism

1. Tryptophan transaminase, EC 2.6.1.27
   2-Oxoglutarate + L-Tryptophan <-> L-Glutamate + Indolepyruvate  (cytosol)
   Genes: WP_054208332.1 or WP_054208825.1 or WP_054209974.1
Subsystem: Tryptophan metabolism

1. Urea transport via ABC system (periplasm)
   ATP [cytosol] + H2O [cytosol] + Urea [periplasm] -> ADP [cytosol] + H+ [cytosol] + Phosphate [cytosol] + Urea [cytosol]
   Genes: WP_054207869.1 and WP_054207870.1 and WP_054207871.1 and WP_054208007.1 and WP_054209258.1
Subsystem: Transport, ABC system